Cisd1
Organism: Rattus norvegicus (translated from human by orthology)
Evidence: text mining, prediction, high-throughput screens or automatic expansion of pathway diagrams; not curated as such by hand
Identifier: A0A8I6A322

Text-mined or predicted regulation:
1. Transcription factors without a cited paper, each regulates transcription of Cisd1: A0A8I5ZMQ8, Esr1, Foxa1, Gata2, Gata3, Hnf4a [PAZAR, DoRothEA confidence D]; Cebpb, E2f6 [ENCODE-proximal]; Elf5 [ReMap, DoRothEA confidence D]; Nrf1 [ENCODE-proximal, ReMap, DoRothEA confidence D]